Chorismate biosynthesis in Diaporthe helianthi

Class: Metabolic intermediate biosynthesis. Proteins placed by automatic annotation (unreviewed entries).

Sub-pathway: chorismate from D-erythrose 4-phosphate and phosphoenolpyruvate
Step 1 of 7: 3-deoxy-7-phosphoheptulonate synthase (EC 2.5.1.54). Genes: DHEL01_v205237 (A0A2P5I1K7)
  D-erythrose 4-phosphate + phosphoenolpyruvate + H2O = 7-phospho-2-dehydro-3-deoxy-D-arabino-heptonate + phosphate [RHEA:14717]
Step 6 of 7: 3-phosphoshikimate 1-carboxyvinyltransferase (EC 2.5.1.19); 3-dehydroquinate synthase (EC 4.2.3.4); 3-dehydroquinate dehydratase (EC 4.2.1.10); shikimate dehydrogenase (NADP(+)) (EC 1.1.1.25); shikimate kinase (EC 2.7.1.71). Genes: DHEL01_v209943 (A0A2P5HN50)
  3-phosphoshikimate + phosphoenolpyruvate = 5-O-(1-carboxyvinyl)-3-phosphoshikimate + phosphate [RHEA:21256]
  7-phospho-2-dehydro-3-deoxy-D-arabino-heptonate = 3-dehydroquinate + phosphate [RHEA:21968]
  3-dehydroquinate = 3-dehydroshikimate + H2O [RHEA:21096]
  shikimate + NADP(+) = 3-dehydroshikimate + NADPH + H(+) [RHEA:17737]
  shikimate + ATP = 3-phosphoshikimate + ADP + H(+) [RHEA:13121]

Not placed at a step:
Other members. Genes: DHEL01_v212762 (A0A2P5HF24)
